RNA polymerase in Natronorubrum bangense JCM 10635

Genome GCF_004799645.1 (Euryarchaeota); 10 of 16 orthologous groups present.

- RpoA, DNA-directed RNA polymerase, alpha subunit/40 kD subunit (COG0202): DV706_RS11905 (WP_006064323.1, 249 aa)
- RpoB, DNA-directed RNA polymerase, beta subunit/140 kD subunit (COG0085): DV706_RS07760 (WP_006065185.1, 609 aa), DV706_RS07765 (WP_006065184.1, 526 aa)
- RpoC, DNA-directed RNA polymerase, beta' subunit/160 kD subunit (COG0086): DV706_RS07750 (WP_006065187.1, 398 aa), DV706_RS07755 (WP_006065186.1, 973 aa)
- RpoF, DNA-directed RNA polymerase, subunit F (COG1460): DV706_RS11185 (WP_006067461.1, 118 aa)
- RpoZ, DNA-directed RNA polymerase, subunit K/omega (COG1758): DV706_RS11875 (WP_006064318.1, 59 aa)
- RPB5, DNA-directed RNA polymerase, subunit H, RpoH/RPB5 (COG2012): DV706_RS07770 (WP_006065183.1, 75 aa)
- RPB7, DNA-directed RNA polymerase, subunit E'/Rpb7 (COG1095): DV706_RS05115 (WP_006066197.1, 189 aa)
- RPB9, DNA-directed RNA polymerase, subunit M/Transcription elongation factor TFIIS (COG1594): DV706_RS01125 (WP_006067898.1, 102 aa), DV706_RS15270 (WP_006067660.1, 109 aa), DV706_RS20280 (WP_006065941.1, 105 aa)
- RPB11, DNA-directed RNA polymerase, subunit L/RPAC2 (COG1761): DV706_RS14810 (WP_006067569.1, 94 aa)
- RPC10, DNA-directed RNA polymerase, subunit RPC12/RpoP, contains C4-type Zn-finger (COG1996): DV706_RS12515 (WP_006064440.1, 44 aa)
Not found in this genome: RpoD (COG0568), RpoE (COG1595), RpoE (COG3343), RpoEps (COG5503), RpoN (COG1508), FliA (COG1191)
